Organism: Aequorivita viscosa. Proteins placed by automatic annotation (unreviewed entries).

Sub-pathway: D-alanine from L-alanine
Step 1 of 1: alanine racemase (EC 5.1.1.1). Genes: SAMN04487908_10523 (A0A1M6DIQ6)
  L-alanine = D-alanine [RHEA:20249]

Pathway: D-alanine biosynthesis (amino-acid biosynthesis) in Aequorivita viscosa.
